IMP biosynthesis via de novo pathway in Polynucleobacter cosmopolitanus

Class: Purine metabolism. Proteins placed by automatic annotation (unreviewed entries).

Sub-pathway: IMP from 5-formamido-1-(5-phospho-D-ribosyl)imidazole-4-carboxamide
Step 1 of 1: IMP cyclohydrolase (EC 3.5.4.10); phosphoribosylaminoimidazolecarboxamide formyltransferase (EC 2.1.2.3). Genes: purH (AOC33_01125, A0A229FV47)
  IMP + H2O = 5-formamido-1-(5-phospho-D-ribosyl)imidazole-4-carboxamide [RHEA:18445]
  (6R)-10-formyltetrahydrofolate + 5-amino-1-(5-phospho-beta-D-ribosyl)imidazole-4-carboxamide = 5-formamido-1-(5-phospho-D-ribosyl)imidazole-4-carboxamide + (6S)-5,6,7,8-tetrahydrofolate [RHEA:22192]

Sub-pathway: N(1)-(5-phospho-D-ribosyl)glycinamide from 5-phospho-alpha-D-ribose 1-diphosphate
Step 1 of 2: amidophosphoribosyltransferase (EC 2.4.2.14). Genes: purF (AOC33_06135, A0A229FS88)
  5-phospho-beta-D-ribosylamine + L-glutamate + diphosphate = 5-phospho-alpha-D-ribose 1-diphosphate + L-glutamine + H2O [RHEA:14905]
Step 2 of 2: phosphoribosylamine--glycine ligase (EC 6.3.4.13). Genes: purD (AOC33_04295, A0A229FWD1)
  5-phospho-beta-D-ribosylamine + glycine + ATP = N(1)-(5-phospho-beta-D-ribosyl)glycinamide + ADP + phosphate + H(+) [RHEA:17453]

Sub-pathway: N(2)-formyl-N(1)-(5-phospho-D-ribosyl)glycinamide from N(1)-(5-phospho-D-ribosyl)glycinamide (10-formyl THF route)
Step 1 of 1: phosphoribosylglycinamide formyltransferase 1 (EC 2.1.2.2). Genes: purN (AOC33_00545, A0A229FUT9)
  N(1)-(5-phospho-beta-D-ribosyl)glycinamide + (6R)-10-formyltetrahydrofolate = N(2)-formyl-N(1)-(5-phospho-beta-D-ribosyl)glycinamide + (6S)-5,6,7,8-tetrahydrofolate + H(+) [RHEA:15053]

Sub-pathway: 5-amino-1-(5-phospho-D-ribosyl)imidazole from N(2)-formyl-N(1)-(5-phospho-D-ribosyl)glycinamide
Step 1 of 2: phosphoribosylformylglycinamidine synthase (EC 6.3.5.3). Genes: purL (AOC33_05540, A0A229FS77)
  N(2)-formyl-N(1)-(5-phospho-beta-D-ribosyl)glycinamide + L-glutamine + ATP + H2O = 2-formamido-N(1)-(5-O-phospho-beta-D-ribosyl)acetamidine + L-glutamate + ADP + phosphate + H(+) [RHEA:17129]
Step 2 of 2: phosphoribosylformylglycinamidine cyclo-ligase (EC 6.3.3.1). Genes: purM (AOC33_00635, A0A229FW15)
  2-formamido-N(1)-(5-O-phospho-beta-D-ribosyl)acetamidine + ATP = 5-amino-1-(5-phospho-beta-D-ribosyl)imidazole + ADP + phosphate + H(+) [RHEA:23032]

Sub-pathway: 5-amino-1-(5-phospho-D-ribosyl)imidazole-4-carboxylate from 5-amino-1-(5-phospho-D-ribosyl)imidazole (N5-CAIR route)
Step 1 of 2: 5-(carboxyamino)imidazole ribonucleotide synthase (EC 6.3.4.18). Genes: purK (AOC33_00875, A0A229FUL9)
  5-amino-1-(5-phospho-beta-D-ribosyl)imidazole + hydrogencarbonate + ATP = 5-carboxyamino-1-(5-phospho-D-ribosyl)imidazole + ADP + phosphate + 2 H(+) [RHEA:19317]
Step 2 of 2: 5-(carboxyamino)imidazole ribonucleotide mutase (EC 5.4.99.18). Genes: purE (AOC33_00880, A0A229FUK1)
  5-carboxyamino-1-(5-phospho-D-ribosyl)imidazole + H(+) = 5-amino-1-(5-phospho-D-ribosyl)imidazole-4-carboxylate [RHEA:13193]

Sub-pathway: 5-amino-1-(5-phospho-D-ribosyl)imidazole-4-carboxamide from 5-amino-1-(5-phospho-D-ribosyl)imidazole-4-carboxylate
Step 1 of 2: phosphoribosylaminoimidazolesuccinocarboxamide synthase (EC 6.3.2.6). Genes: purC (AOC33_00885, A0A229FUJ3)
  5-amino-1-(5-phospho-D-ribosyl)imidazole-4-carboxylate + L-aspartate + ATP = (2S)-2-[5-amino-1-(5-phospho-beta-D-ribosyl)imidazole-4-carboxamido]succinate + ADP + phosphate + 2 H(+) [RHEA:22628]
Step 2 of 2: adenylosuccinate lyase (EC 4.3.2.2). Genes: AOC33_00810 (A0A229FUY9)
  N(6)-(1,2-dicarboxyethyl)-AMP = fumarate + AMP [RHEA:16853]
  (2S)-2-[5-amino-1-(5-phospho-beta-D-ribosyl)imidazole-4-carboxamido]succinate = 5-amino-1-(5-phospho-beta-D-ribosyl)imidazole-4-carboxamide + fumarate [RHEA:23920]

Sub-pathway: formate from 10-formyl-5,6,7,8-tetrahydrofolate
Step 1 of 1: formyltetrahydrofolate deformylase (EC 3.5.1.10). Genes: purU (AOC33_06290, A0A229FSF4)
  (6R)-10-formyltetrahydrofolate + H2O = (6S)-5,6,7,8-tetrahydrofolate + formate + H(+) [RHEA:19833]
